DNA damage response > nucleotide excision repair (NER) > global genome nucleotide excision repair (GG-NER) > UV-damaged DNA-binding protein (UV-DDB) heterodimer > ubiquitination complex adapter component DDB1
Cenchrus purpureus, MapMan bin assignment (PLAZA 5.0)

Identifier: 14.6.1.3.1
Parent bin: DNA damage response > nucleotide excision repair (NER) > global genome nucleotide excision repair (GG-NER) > UV-damaged DNA-binding protein (UV-DDB) heterodimer

Genes assigned to this bin (2):
- GWHGAORA004084
- GWHGAORA039053
